Organism: Chenopodium quinoa
Source: MapMan bin assignment (PLAZA 5.0)

Genes assigned to this bin (2):
- LOC110706353 (probable uridine nucleosidase 2)
- LOC110712916 (probable uridine nucleosidase 2)

MapMan bin: Nucleotide metabolism > purines > catabolism > NSH1-NSH2 nucleoside hydrolase heterodimer > component NSH2
Identifier: 6.1.5.3.2
Parent bin: Nucleotide metabolism > purines > catabolism > NSH1-NSH2 nucleoside hydrolase heterodimer
